Urea degradation in Pseudovirgaria hyperparasitica

Class: Nitrogen metabolism. Proteins placed by automatic annotation (unreviewed entries).

Sub-pathway: CO(2) and NH(3) from urea (urease route)
Step 1 of 1: urease (EC 3.5.1.5). Genes: EJ05DRAFT_476100 (A0A6A6WA10)
  urea + 2 H2O + H(+) = hydrogencarbonate + 2 NH4(+) [RHEA:20557]
